Putative Transporters in Saccharomonospora marina XMU15
Subsystem of EMBL GEMs Saccharomonospora marina XMU15, a genome-scale metabolic model of Saccharomonospora marina XMU15. It holds 3 reactions and 1 gene.
The model file names no subsystems; reactions are grouped by the subsystem or pathway that their identifiers have in BiGG, VMH, KEGG or MetaCyc, so a group may be only a fragment of its pathway.

1. Cyanate transport via proton symport
   Cyanate [extracellular space] + H+ [extracellular space] -> Cyanate [cytosol] + H+ [cytosol]
   Genes: WP_009153060.1

2. 3-hydroxycinnamic acid transport via proton symport, reversible
   3-hydroxycinnamic acid [extracellular space] + H+ [extracellular space] <-> 3-hydroxycinnamic acid [cytosol] + H+ [cytosol]

3. 3-(3-hydroxyphenyl)propionate transport via proton symport, reversible
   3-(3-hydroxy-phenyl)propionate [extracellular space] + H+ [extracellular space] <-> 3-(3-hydroxy-phenyl)propionate [cytosol] + H+ [cytosol]